One subsystem of EMBL GEMs Hymenobacter sedentarius DG5B, a genome-scale metabolic model of Hymenobacter sedentarius DG5B: 3 reactions and 3 genes.
The model file names no subsystems; reactions are grouped by the subsystem or pathway that their identifiers have in BiGG, VMH, KEGG or MetaCyc, so a group may be only a fragment of its pathway.

- AMP + Inorganic triphosphate ⇌ ADP + Diphosphate in the cytosol. Adenylate kinase (Inorganic triphosphate) (EC 2.7.4.3), encoded by WP_068197793.1.
- ATP + Ammonium + UTP → ADP + CTP + 2 H+ + Phosphate in the cytosol. CTP synthase  NH3 (EC 6.3.4.2), encoded by WP_068193050.1.
- H+ + H2O + 5-Methylcytosine ⇌ Ammonium + Thymine in the cytosol. 5-Methylcytosine aminohydrolase (EC 3.5.4.1), encoded by WP_068198074.1.

Subsystem: Nucleotide Metabolism